# Protein modification > acetylation > NatC N-terminal acetylase complex

Organism: Actinidia chinensis
Source: MapMan bin assignment (PLAZA 5.0)

Protein modification > acetylation > NatC N-terminal acetylase complex > catalytic component NAA30 (1):
Actinidia09846

Protein modification > acetylation > NatC N-terminal acetylase complex > auxiliary component NAA35 (3):
Actinidia26371 Actinidia38723 Actinidia38722

Identifier: 18.2.3
Parent bin: Protein modification > acetylation
Child terms with annotated genes: Protein modification > acetylation > NatC N-terminal acetylase complex > catalytic component NAA30 (1); Protein modification > acetylation > NatC N-terminal acetylase complex > auxiliary component NAA35 (3)
